Protein homeostasis > protein quality control > Hsp60 chaperone system
Petunia axillaris, MapMan bin assignment (PLAZA 5.0)

Identifier: 19.1.7
Parent bin: Protein homeostasis > protein quality control
Child terms with annotated genes: Protein homeostasis > protein quality control > Hsp60 chaperone system > chaperone (Hsp60) (8); Protein homeostasis > protein quality control > Hsp60 chaperone system > Hsp60-co-chaperone (Hsp20) (3); Protein homeostasis > protein quality control > Hsp60 chaperone system > Hsp60-co-chaperone (Hsp10) (3)

Protein homeostasis > protein quality control > Hsp60 chaperone system > chaperone (Hsp60) (8):
Peaxi162Scf00029g00173 Peaxi162Scf00038g00838 Peaxi162Scf00038g01627 Peaxi162Scf00047g01633 Peaxi162Scf00115g01117 Peaxi162Scf00188g00627 Peaxi162Scf00200g00419 Peaxi162Scf00536g00079

Protein homeostasis > protein quality control > Hsp60 chaperone system > Hsp60-co-chaperone (Hsp20) (3):
Peaxi162Scf00418g00024, Peaxi162Scf00547g00069, Peaxi162Scf00928g00213

Protein homeostasis > protein quality control > Hsp60 chaperone system > Hsp60-co-chaperone (Hsp10) (3):
Peaxi162Scf00353g00216, Peaxi162Scf00745g00015, Peaxi162Scf01070g00125
